Complex: Predicted complex KIR2DS1-KIR2DS2-KIR2DS3-KIR2DS5 and others
Organism: Homo sapiens
Complex Portal accession: CPX-15253

Components:
1. KIR2DS2 (Killer cell immunoglobulin-like receptor 2DS2, UniProt P43631)
2. KIR2DS3 (Killer cell immunoglobulin-like receptor 2DS3, UniProt Q14952)
3. KIR2DS5 (Killer cell immunoglobulin-like receptor 2DS5, UniProt Q14953)
4. KIR2DS1 (Killer cell immunoglobulin-like receptor 2DS1, UniProt Q14954)
5. SLC9A9 (Sodium/hydrogen exchanger 9, UniProt Q8IVB4)

hu.MAP: huMAP3_12481.1
Evidence: machine learning method evidence used in automatic assertion (ECO:0008004)